A KEGG organism pathway
Organism: Streptomyces dangxiongensis (Prokaryotes > Bacteria > Actinomycetota > Streptomyces)
Derived from the reference map by orthology, which does not show that the pathway is active here.

## Reactions
Malonyl-[acp] methyl ester => 3-Ketoglutaryl-[acp] methyl ester. Malonyl-[acp] methyl ester + Malonyl-[acyl-carrier protein] <=> 3-Ketoglutaryl-[acp] methyl ester + CO2 + Acyl-carrier protein (R10115, EC 2.3.1.179). Catalysed by 3-oxoacyl-[acyl-carrier-protein] synthase II: D9753_13715, D9753_24590.
3-Ketoglutaryl-[acp] methyl ester => 3-Hydroxyglutaryl-[acp] methyl ester. 3-Ketoglutaryl-[acp] methyl ester + NADPH + H+ <=> 3-Hydroxyglutaryl-[acp] methyl ester + NADP+ (R10116, EC 1.1.1.100). Catalysed by 3-oxoacyl-[acyl-carrier protein] reductase: D9753_03890, D9753_13705, D9753_27590, fabG (D9753_27695), D9753_30190.
Glutaryl-[acp] methyl ester => 3-Ketopimeloyl-[acp] methyl ester. Glutaryl-[acp] methyl ester + Malonyl-[acyl-carrier protein] <=> 3-Ketopimeloyl-[acp] methyl ester + CO2 + Acyl-carrier protein (R10119, EC 2.3.1.179). Catalysed by 3-oxoacyl-[acyl-carrier-protein] synthase II: D9753_13715, D9753_24590.
3-Ketopimeloyl-[acp] methyl ester => 3-Hydroxypimeloyl-[acp] methyl ester. 3-Ketopimeloyl-[acp] methyl ester + NADPH + H+ <=> 3-Hydroxypimeloyl-[acp] methyl ester + NADP+ (R10120, EC 1.1.1.100). Catalysed by 3-oxoacyl-[acyl-carrier protein] reductase: D9753_03890, D9753_13705, D9753_27590, fabG, D9753_30190.
7,8-Diaminononanoate => Dethiobiotin. ATP + 7,8-Diaminononanoate + CO2 <=> ADP + Orthophosphate + Dethiobiotin (R03182, EC 6.3.3.3). Catalysed by dethiobiotin synthetase: bioD (D9753_30670).
Dethiobiotin => Biotin. Dethiobiotin + Sulfur donor + 2 S-Adenosyl-L-methionine + 2 e- + 2 H+ <=> Biotin + 2 L-Methionine + 2 5'-Deoxyadenosine (R01078, EC 2.8.1.6). Catalysed by biotin synthase: bioB (D9753_30680).
8-Amino-7-(carboxyamino)nonanoate => Dethiobiotin. 8-Amino-7-(carboxyamino)nonanoate + ATP <=> Dethiobiotin + ADP + Orthophosphate (R12934, EC 6.3.3.3). Catalysed by dethiobiotin synthetase: bioD.
Biotin => Biotinyl-5'-AMP. ATP + Biotin <=> Diphosphate + Biotinyl-5'-AMP (R01074, EC 6.3.4.15). Catalysed by BirA family transcriptional regulator, biotin operon repressor / biotin---[acetyl-CoA-carboxylase] ligase: D9753_13235.
Biotinyl-5'-AMP => Holo-[carboxylase]. Biotinyl-5'-AMP + Apo-[carboxylase] <=> AMP + Holo-[carboxylase] (R05145, EC 6.3.4.15). Catalysed by BirA family transcriptional regulator, biotin operon repressor / biotin---[acetyl-CoA-carboxylase] ligase: D9753_13235.

This pathway is Biotin metabolism - Streptomyces dangxiongensis.
KEGG pathway sdd00780
Class: Metabolism > Metabolism of cofactors and vitamins
